One subsystem of AGORA2 Bifidobacterium bifidum ERR1022335, a genome-scale metabolic model of Bifidobacterium bifidum ERR1022335, version 2.01: 7 reactions and 14 genes.

reaction | equation | compartment | EC | gene rule | PMID
b-galactosidase | Water + Lactose → D-Galactose + D-glucose | cytosol | 3.2.1.23 | ERR1022335.contigs.RAST.CDS.911 or ERR1022335.contigs.RAST.CDS.457 or ERR1022335.contigs.RAST.CDS.201 or ERR1022335.contigs.RAST.CDS.216 or ERR1022335.contigs.RAST.CDS.556 or ERR1022335.contigs.RAST.CDS.910 or ERR1022335.contigs.RAST.CDS.1585 or ERR1022335.contigs.RAST.CDS.948 | -
Galactokinase | ATP + D-Galactose → ADP + D-galactopyranose 1-phosphate + proton | cytosol | 2.7.1.6 | ERR1022335.contigs.RAST.CDS.1663 | -
Galactose-1-Phosphate Uridylyltransferase | D-galactopyranose 1-phosphate + proton + UTP ⇌ Diphosphate + UDP-D-galactose(2-) | cytosol | 2.7.7.10, 2.7.7.64 | ERR1022335.contigs.RAST.CDS.1664 | -
UDPglucose 4-Epimerase | UDPglucose ⇌ UDP-D-galactose(2-) | cytosol | 5.1.3.2 | ERR1022335.contigs.RAST.CDS.37 or ERR1022335.contigs.RAST.CDS.552 or ERR1022335.contigs.RAST.CDS.88 | -
UDPglucose-Hexose-1-Phosphate Uridylyltransferase | D-galactopyranose 1-phosphate + UDPglucose ⇌ D-Glucose 1-phosphate + UDP-D-galactose(2-) | cytosol | 2.7.7.12 | - | -
UTP-Glucose-1-Phosphate Uridylyltransferase | D-Glucose 1-phosphate + proton + UTP ⇌ Diphosphate + UDPglucose | cytosol | 2.7.7.9 | ERR1022335.contigs.RAST.CDS.95 | -
Tagatose-bisphosphate aldolase | D-Tagatose 1,6-biphosphate ⇌ Dihydroxyacetone phosphate + Glyceraldehyde 3-phosphate | cytosol | 4.1.2.40 | - | -

Subsystem: Galactose metabolism